Thiamine diphosphate biosynthesis in Candidatus Desulforudis audaxviator MP104C

Class: Cofactor biosynthesis. Proteins placed by automatic annotation (unreviewed entries).

Sub-pathway: thiamine phosphate from 4-amino-2-methyl-5-diphosphomethylpyrimidine and 4-methyl-5-(2-phosphoethyl)-thiazole
Step 1 of 1: thiamine phosphate synthase (EC 2.5.1.3). Genes: thiE (Daud_2019, B1I673)
  2-[(2R,5Z)-2-carboxy-4-methylthiazol-5(2H)-ylidene]ethyl phosphate + 4-amino-2-methyl-5-(diphosphooxymethyl)pyrimidine + 2 H(+) = thiamine phosphate + CO2 + diphosphate [RHEA:47844]
  2-(2-carboxy-4-methylthiazol-5-yl)ethyl phosphate + 4-amino-2-methyl-5-(diphosphooxymethyl)pyrimidine + 2 H(+) = thiamine phosphate + CO2 + diphosphate [RHEA:47848]
  4-methyl-5-(2-phosphooxyethyl)-thiazole + 4-amino-2-methyl-5-(diphosphooxymethyl)pyrimidine + H(+) = thiamine phosphate + diphosphate [RHEA:22328]

Sub-pathway: thiamine diphosphate from thiamine phosphate
Step 1 of 1: thiamine-phosphate kinase (EC 2.7.4.16). Genes: thiL (Daud_2017, B1I671)
  thiamine phosphate + ATP = thiamine diphosphate + ADP [RHEA:15913]

Not placed at a step:
Member: sulfide-dependent adenosine diphosphate thiazole synthase (EC 2.4.2.59). Genes: thi4 (Daud_0859, B1I303)
  hydrogen sulfide + glycine + NAD(+) = ADP-5-ethyl-4-methylthiazole-2-carboxylate + nicotinamide + 3 H2O + H(+) [RHEA:55704]
